Sulfate assimilation in Aspergillus sclerotiicarbonarius CBS 121057

Class: Sulfur metabolism. Proteins placed by automatic annotation (unreviewed entries).

Member: adenylyl-sulfate kinase (EC 2.7.1.25); sulfate adenylyltransferase (EC 2.7.7.4). Genes: MET3 (BO78DRAFT_396673, A0A319EAG7)
  adenosine 5'-phosphosulfate + ATP = 3'-phosphoadenylyl sulfate + ADP + H(+) [RHEA:24152]
  sulfate + ATP + H(+) = adenosine 5'-phosphosulfate + diphosphate [RHEA:18133]
